One subsystem of 8010 (GEMsforTrophicLevels), a genome-scale metabolic model of Esox lucius: 76 reactions and 67 genes.

1. HMR_0453, EC 1.1.1.1, 1.1.1.2, 1.1.1.21, 1.1.1.72
   glyceraldehyde + H+ + NADPH ⇌ glycerol + NADP+  (cytosol)
   Genes: akr1a1a or zgc:101765 or LOC105026342 or zgc:56622 or LOC105023309 or LOC105006393 or akr1b1.2 or zgc:110366 or akr1a1b
   Evidence: PMID 11716357, 6753936, 6815419, 8916913, 9693960

2. HMR_0456, EC 1.2.1.3
   glyceraldehyde + H2O + NAD+ → glycerate + 2 H+ + NADH  (cytosol)
   Genes: aldh9a1b or aldh3a2b or LOC105012931 or aldh7a1 or LOC105030670 or LOC105019148
   Evidence: PMID 12705826, 170276, 6189823, 6285247, 8155713

3. HMR_0458, EC 1.1.1.1, 1.1.1.2, 1.1.1.21, 1.1.1.72
   glycerol + NADP+ → glyceraldehyde + H+ + NADPH  (mitochondria)
   Genes: akr1a1a or zgc:101765 or LOC105026342 or zgc:56622 or LOC105023309 or LOC105006393 or akr1b1.2 or zgc:110366 or akr1a1b
   Evidence: PMID 11716357, 6753936, 6815419, 8916913, 9693960

4. HMR_0459, EC 1.2.1.3
   glyceraldehyde + H2O + NAD+ → glycerate + 2 H+ + NADH  (mitochondria)
   Genes: aldh9a1b or aldh3a2b or LOC105012931 or aldh7a1 or LOC105030670 or LOC105019148
   Evidence: PMID 12705826, 170276, 6189823, 6285247, 8155713

5. HMR_0463, EC 3.1.1.4
   H2O + PC-LD pool → 2-lysolecithin pool + H+ + fatty acid pool  (endoplasmic reticulum)
   Genes: ENSELUG00000002573 or ENSELUG00000009070 or ENSELUG00000009352 or pla2g12b or LOC105026090 or LOC105014959 or pla2g4ab or pla2g10 or pla2g6 or LOC105028802 or ENSELUG00000023262 or pla2g12a
   Evidence: PMID 11275266, 14744027, 7356635

6. HMR_0486, EC 2.3.1.15
   lauroyl-CoA + sn-glycerol-3-phosphate → 1-acylglycerol-3P-laur + CoA  (cytosol)
   Genes: agpat9l or gpam or gpat3
   Evidence: PMID 12573444, 17170135, 17389595

7. HMR_0487, EC 2.3.1.15
   sn-glycerol-3-phosphate + tridecanoyl-CoA → 1-acylglycerol-3P-tridec + CoA  (cytosol)
   Genes: agpat9l or gpam or gpat3
   Evidence: PMID 12573444, 17170135, 17389595

8. HMR_0488, EC 2.3.1.15
   myristoyl-CoA + sn-glycerol-3-phosphate → 1-acylglycerol-3P-myrist + CoA  (cytosol)
   Genes: agpat9l or gpam or gpat3
   Evidence: PMID 12573444, 17170135, 17389595

9. HMR_0489, EC 2.3.1.15
   (9E)-tetradecenoyl-CoA + sn-glycerol-3-phosphate → 1-acylglycerol-3P-9-tetrade + CoA  (cytosol)
   Genes: agpat9l or gpam or gpat3
   Evidence: PMID 12573444, 17170135, 17389595

10. HMR_0490, EC 2.3.1.15
   (7Z)-tetradecenoyl-CoA + sn-glycerol-3-phosphate → 1-acylglycerol-3P-7-tetrade + CoA  (cytosol)
   Genes: agpat9l or gpam or gpat3
   Evidence: PMID 12573444, 17170135, 17389595

11. HMR_0491, EC 2.3.1.15
   5-tetradecenoyl-CoA + sn-glycerol-3-phosphate → 1-acylglycerol-3P-5-tetrade + CoA  (cytosol)
   Genes: agpat9l or gpam or gpat3
   Evidence: PMID 12573444, 17170135, 17389595

12. HMR_0492, EC 2.3.1.15
   pentadecanoyl-CoA + sn-glycerol-3-phosphate → 1-acylglycerol-3P-pentade + CoA  (cytosol)
   Genes: agpat9l or gpam or gpat3
   Evidence: PMID 12573444, 17170135, 17389595

13. HMR_0493, EC 2.3.1.15
   palmitoyl-CoA + sn-glycerol-3-phosphate → 1-acylglycerol-3P-palm + CoA  (cytosol)
   Genes: agpat9l or gpam or gpat3
   Evidence: PMID 12573444, 17170135, 17389595

14. HMR_0494, EC 2.3.1.15
   palmitoleoyl-CoA + sn-glycerol-3-phosphate → 1-acylglycerol-3P-palmn + CoA  (cytosol)
   Genes: agpat9l or gpam or gpat3
   Evidence: PMID 12573444, 17170135, 17389595

15. HMR_0495, EC 2.3.1.15
   7-hexadecenoyl-CoA + sn-glycerol-3-phosphate → 1-acylglycerol-3P-7-hexade + CoA  (cytosol)
   Genes: agpat9l or gpam or gpat3
   Evidence: PMID 12573444, 17170135, 17389595

16. HMR_0496, EC 2.3.1.15
   heptadecanoyl-CoA + sn-glycerol-3-phosphate → 1-acylglycerol-3P-heptade + CoA  (cytosol)
   Genes: agpat9l or gpam or gpat3
   Evidence: PMID 12573444, 17170135, 17389595

17. HMR_0497, EC 2.3.1.15
   (10Z)-heptadecenoyl-CoA + sn-glycerol-3-phosphate → 1-acylglycerol-3P-10-heptade + CoA  (cytosol)
   Genes: agpat9l or gpam or gpat3
   Evidence: PMID 12573444, 17170135, 17389595

18. HMR_0498, EC 2.3.1.15
   9-heptadecenoyl-CoA + sn-glycerol-3-phosphate → 1-acylglycerol-3P-9-heptade + CoA  (cytosol)
   Genes: agpat9l or gpam or gpat3
   Evidence: PMID 12573444, 17170135, 17389595

19. HMR_0499, EC 2.3.1.15
   sn-glycerol-3-phosphate + stearoyl-CoA → 1-acylglycerol-3P-stea + CoA  (cytosol)
   Genes: agpat9l or gpam or gpat3
   Evidence: PMID 12573444, 17170135, 17389595

20. HMR_0500, EC 2.3.1.15
   (13Z)-octadecenoyl-CoA + sn-glycerol-3-phosphate → 1-acylglycerol-3P-13-octade + CoA  (cytosol)
   Genes: agpat9l or gpam or gpat3
   Evidence: PMID 12573444, 17170135, 17389595

21. HMR_0501, EC 2.3.1.15
   cis-vaccenoyl-CoA + sn-glycerol-3-phosphate → 1-acylglycerol-3P-cis-vac + CoA  (cytosol)
   Genes: agpat9l or gpam or gpat3
   Evidence: PMID 12573444, 17170135, 17389595

22. HMR_0502, EC 2.3.1.15
   oleoyl-CoA + sn-glycerol-3-phosphate → 1-acylglycerol-3P-ol + CoA  (cytosol)
   Genes: agpat9l or gpam or gpat3
   Evidence: PMID 12573444, 17170135, 17389595

23. HMR_0503, EC 2.3.1.15
   (9E)-octadecenoyl-CoA + sn-glycerol-3-phosphate → 1-acylglycerol-3P-9-octade + CoA  (cytosol)
   Genes: agpat9l or gpam or gpat3
   Evidence: PMID 12573444, 17170135, 17389595

24. HMR_0504, EC 2.3.1.15
   (7Z)-octadecenoyl-CoA + sn-glycerol-3-phosphate → 1-acylglycerol-3P-7-octade + CoA  (cytosol)
   Genes: agpat9l or gpam or gpat3
   Evidence: PMID 12573444, 17170135, 17389595

25. HMR_0505, EC 2.3.1.15
   (6Z,9Z)-octadecadienoyl-CoA + sn-glycerol-3-phosphate → 1-acylglycerol-3P-6,9-octa + CoA  (cytosol)
   Genes: agpat9l or gpam or gpat3
   Evidence: PMID 12573444, 17170135, 17389595

26. HMR_0506, EC 2.3.1.15
   nonadecanoyl-CoA + sn-glycerol-3-phosphate → 1-acylglycerol-3P-nanode + CoA  (cytosol)
   Genes: agpat9l or gpam or gpat3

27. HMR_0507, EC 2.3.1.15
   eicosanoyl-CoA + sn-glycerol-3-phosphate → 1-acylglycerol-3P-eico + CoA  (cytosol)
   Genes: agpat9l or gpam or gpat3
   Evidence: PMID 12573444, 17170135, 17389595

28. HMR_0508, EC 2.3.1.15
   (13Z)-eicosenoyl-CoA + sn-glycerol-3-phosphate → 1-acylglycerol-3P-13-eicose + CoA  (cytosol)
   Genes: agpat9l or gpam or gpat3
   Evidence: PMID 12573444, 17170135, 17389595

29. HMR_0509, EC 2.3.1.15
   (11Z)-eicosenoyl-CoA + sn-glycerol-3-phosphate → 1-acylglycerol-3P-11-eico + CoA  (cytosol)
   Genes: agpat9l or gpam or gpat3
   Evidence: PMID 12573444, 17170135, 17389595

30. HMR_0510, EC 2.3.1.15
   9-eicosenoyl-CoA + sn-glycerol-3-phosphate → 1-acylglycerol-3P-9-eicose + CoA  (cytosol)
   Genes: agpat9l or gpam or gpat3
   Evidence: PMID 12573444, 17170135, 17389595

31. HMR_0511, EC 2.3.1.15
   (8Z,11Z)-eicosadienoyl-CoA + sn-glycerol-3-phosphate → 1-acylglycerol-3P-8,11-eico + CoA  (cytosol)
   Genes: agpat9l or gpam or gpat3
   Evidence: PMID 12573444, 17170135, 17389595

32. HMR_0512, EC 2.3.1.15
   (5Z,8Z,11Z)-eicosatrienoyl-CoA + sn-glycerol-3-phosphate → 1-acylglycerol-3P-5,8,11-eico + CoA  (cytosol)
   Genes: agpat9l or gpam or gpat3
   Evidence: PMID 12573444, 17170135, 17389595

33. HMR_0513, EC 2.3.1.15
   heneicosanoyl-CoA + sn-glycerol-3-phosphate → 1-acylglycerol-3P-heneico + CoA  (cytosol)
   Genes: agpat9l or gpam or gpat3

34. HMR_0514, EC 2.3.1.15
   docosanoyl-CoA + sn-glycerol-3-phosphate → 1-acylglycerol-3P-docosa + CoA  (cytosol)
   Genes: agpat9l or gpam or gpat3
   Evidence: PMID 12573444, 17170135, 17389595

35. HMR_0515, EC 2.3.1.15
   (13Z)-docosenoyl-CoA + sn-glycerol-3-phosphate → 1-acylglycerol-3P-13-docose + CoA  (cytosol)
   Genes: agpat9l or gpam or gpat3
   Evidence: PMID 12573444, 17170135, 17389595

36. HMR_0516, EC 2.3.1.15
   (11Z)-docosenoyl-CoA + sn-glycerol-3-phosphate → 1-acylglycerol-3P-11-docose + CoA  (cytosol)
   Genes: agpat9l or gpam or gpat3
   Evidence: PMID 12573444, 17170135, 17389595

37. HMR_0517, EC 2.3.1.15
   sn-glycerol-3-phosphate + tricosanoyl-CoA → 1-acylglycerol-3P-trico + CoA  (cytosol)
   Genes: agpat9l or gpam or gpat3
   Evidence: PMID 12573444, 17170135, 17389595

38. HMR_0518, EC 2.3.1.15
   sn-glycerol-3-phosphate + tetracosanoyl-CoA → 1-acylglycerol-3P-tetraco + CoA  (cytosol)
   Genes: agpat9l or gpam or gpat3
   Evidence: PMID 12573444, 17170135, 17389595

39. HMR_0519, EC 2.3.1.15
   (15Z)-tetracosenoyl-CoA + sn-glycerol-3-phosphate → 1-acylglycerol-3P-15-tetra + CoA  (cytosol)
   Genes: agpat9l or gpam or gpat3
   Evidence: PMID 12573444, 17170135, 17389595

40. HMR_0520, EC 2.3.1.15
   hexacosanoyl-CoA + sn-glycerol-3-phosphate → 1-acylglycerol-3P-hexacosa + CoA  (cytosol)
   Genes: agpat9l or gpam or gpat3
   Evidence: PMID 12573444, 17170135, 17389595

41. HMR_0521, EC 2.3.1.15
   hexacosenoyl-CoA + sn-glycerol-3-phosphate → 1-acylglycerol-3P-hexecose + CoA  (cytosol)
   Genes: agpat9l or gpam or gpat3
   Evidence: PMID 12573444, 17170135, 17389595

42. HMR_0522, EC 2.3.1.15
   linolenoyl-CoA + sn-glycerol-3-phosphate → 1-acylglycerol-3P-linolen + CoA  (cytosol)
   Genes: agpat9l or gpam or gpat3
   Evidence: PMID 12573444, 17170135, 17389595

43. HMR_0523, EC 2.3.1.15
   (6Z,9Z,12Z,15Z)-octadecatetraenoyl-CoA + sn-glycerol-3-phosphate → 1-acylglycerol-3P-6,9,12,15-octa + CoA  (cytosol)
   Genes: agpat9l or gpam or gpat3
   Evidence: PMID 12573444, 17170135, 17389595

44. HMR_0524, EC 2.3.1.15
   (8Z,11Z,14Z,17Z)-eicosatetraenoyl-CoA + sn-glycerol-3-phosphate → 1-acylglycerol-3P-8,11,14,17-eico + CoA  (cytosol)
   Genes: agpat9l or gpam or gpat3
   Evidence: PMID 12573444, 17170135, 17389595

45. HMR_0525, EC 2.3.1.15
   (5Z,8Z,11Z,14Z,17Z)-eicosapentaenoyl-CoA + sn-glycerol-3-phosphate → 1-acylglycerol-3P-5,8,11,14,17-eico + CoA  (cytosol)
   Genes: agpat9l or gpam or gpat3
   Evidence: PMID 12573444, 17170135, 17389595

46. HMR_0526, EC 2.3.1.15
   (7Z,10Z,13Z,16Z,19Z)-docosapentaenoyl-CoA + sn-glycerol-3-phosphate → 1-acylglycerol-3P-7,10,13,16,19-docosa + CoA  (cytosol)
   Genes: agpat9l or gpam or gpat3
   Evidence: PMID 12573444, 17170135, 17389595

47. HMR_0527, EC 2.3.1.15
   (9Z,12Z,15Z,18Z,21Z)-tetracosapentaenoyl-CoA + sn-glycerol-3-phosphate → 1-acylglycerol-3P-9,12,15,18,21-tetra + CoA  (cytosol)
   Genes: agpat9l or gpam or gpat3
   Evidence: PMID 12573444, 17170135, 17389595

48. HMR_0528, EC 2.3.1.15
   (6Z,9Z,12Z,15Z,18Z,21Z)-tetracosahexaenoyl-CoA + sn-glycerol-3-phosphate → 1-acylglycerol-3P-6,9,12,15,18,21-tetra + CoA  (cytosol)
   Genes: agpat9l or gpam or gpat3
   Evidence: PMID 12573444, 17170135, 17389595

49. HMR_0529, EC 2.3.1.15
   (4Z,7Z,10Z,13Z,16Z,19Z)-docosahexaenoyl-CoA + sn-glycerol-3-phosphate → 1-acylglycerol-3P-4,7,10,13,16,19-doco + CoA  (cytosol)
   Genes: agpat9l or gpam or gpat3
   Evidence: PMID 12573444, 17170135, 17389595

50. HMR_0530, EC 2.3.1.15
   (11Z,14Z,17Z)-eicosatrienoyl-CoA + sn-glycerol-3-phosphate → 1-acylglycerol-3P-11,14,17-eico + CoA  (cytosol)
   Genes: agpat9l or gpam or gpat3
   Evidence: PMID 12573444, 17170135, 17389595

51. HMR_0531, EC 2.3.1.15
   13,16,19-docosatrienoyl-CoA + sn-glycerol-3-phosphate → 1-acylglycerol-3P-13,16,19-doco + CoA  (cytosol)
   Genes: agpat9l or gpam or gpat3
   Evidence: PMID 12573444, 17170135, 17389595

52. HMR_0532, EC 2.3.1.15
   10,13,16,19-docosatetraenoyl-CoA + sn-glycerol-3-phosphate → 1-acylglycerol-3P-10,13,16,19-doco + CoA  (cytosol)
   Genes: agpat9l or gpam or gpat3
   Evidence: PMID 12573444, 17170135, 17389595

53. HMR_0533, EC 2.3.1.15
   12,15,18,21-tetracosatetraenoyl-CoA + sn-glycerol-3-phosphate → 1-acylglycerol-3P-12,15,18,21-tetra + CoA  (cytosol)
   Genes: agpat9l or gpam or gpat3
   Evidence: PMID 12573444, 17170135, 17389595

54. HMR_0534, EC 2.3.1.15
   linoleoyl-CoA + sn-glycerol-3-phosphate → 1-acylglycerol-3P-lin + CoA  (cytosol)
   Genes: agpat9l or gpam or gpat3
   Evidence: PMID 12573444, 17170135, 17389595

55. HMR_0535, EC 2.3.1.15
   gamma-linolenoyl-CoA + sn-glycerol-3-phosphate → 1-acylglycerol-3P-gamma-lin + CoA  (cytosol)
   Genes: agpat9l or gpam or gpat3
   Evidence: PMID 12573444, 17170135, 17389595

56. HMR_0536, EC 2.3.1.15
   dihomo-gamma-linolenoyl-CoA + sn-glycerol-3-phosphate → 1-acylglycerol-3P-dihomo-gamma + CoA  (cytosol)
   Genes: agpat9l or gpam or gpat3
   Evidence: PMID 12573444, 17170135, 17389595

57. HMR_0537, EC 2.3.1.15
   arachidonyl-CoA + sn-glycerol-3-phosphate → 1-acylglycerol-3P-arach + CoA  (cytosol)
   Genes: agpat9l or gpam or gpat3
   Evidence: PMID 12573444, 17170135, 17389595

58. HMR_0538, EC 2.3.1.15
   (7Z,10Z,13Z,16Z)-docosatetraenoyl-CoA + sn-glycerol-3-phosphate → 1-acylglycerol-3P-7,10,13,16-docosa + CoA  (cytosol)
   Genes: agpat9l or gpam or gpat3
   Evidence: PMID 12573444, 17170135, 17389595

59. HMR_0539, EC 2.3.1.15
   (9Z,12Z,15Z,18Z)-tetracosatetraenoyl-CoA + sn-glycerol-3-phosphate → 1-acylglycerol-3P-9,12,15,18-tetraco + CoA  (cytosol)
   Genes: agpat9l or gpam or gpat3
   Evidence: PMID 12573444, 17170135, 17389595

60. HMR_0540, EC 2.3.1.15
   (6Z,9Z,12Z,15Z,18Z)-tetracosapentaenoyl-CoA + sn-glycerol-3-phosphate → 1-acylglycerol-3P-6,9,12,15,18-tetraco + CoA  (cytosol)
   Genes: agpat9l or gpam or gpat3
   Evidence: PMID 12573444, 17170135, 17389595

61. HMR_0541, EC 2.3.1.15
   (4Z,7Z,10Z,13Z,16Z)-docosapentaenoyl-CoA + sn-glycerol-3-phosphate → 1-acylglycerol-3P-4,7,10,13,16-docosa + CoA  (cytosol)
   Genes: agpat9l or gpam or gpat3
   Evidence: PMID 12573444, 17170135, 17389595

62. HMR_0542, EC 2.3.1.15
   (11Z,14Z)-eicosadienoyl-CoA + sn-glycerol-3-phosphate → 1-acylglycerol-3P-11,14-eicosa + CoA  (cytosol)
   Genes: agpat9l or gpam or gpat3
   Evidence: PMID 12573444, 17170135, 17389595

63. HMR_0543, EC 2.3.1.15
   (13Z,16Z)-docosadienoyl-CoA + sn-glycerol-3-phosphate → 1-acylglycerol-3P-13,16-docosa + CoA  (cytosol)
   Genes: agpat9l or gpam or gpat3
   Evidence: PMID 12573444, 17170135, 17389595

64. HMR_0544, EC 2.3.1.15
   10,13,16-docosatrienoyl-CoA + sn-glycerol-3-phosphate → 1-acylglycerol-3P-10,13,16-docosa + CoA  (cytosol)
   Genes: agpat9l or gpam or gpat3
   Evidence: PMID 12573444, 17170135, 17389595

65. HMR_0673, EC 2.7.1.94
   1-acylglycerol-LD-TG1 pool + ATP → ADP + H+ + 1-acylglycerol-3P pool  (cytosol)
   Genes: agk

66. HMR_0588, EC 2.3.1.51
   1-acylglycerol-3P pool + acyl-CoA pool → CoA + phosphatidate-LD-TAG pool  (cytosol)
   Genes: mboat1 or agpat2 or LOC105008767 or abhd5a or lclat1 or agpat4 or mboat2b or mboat2a or ENSELUG00000019699 or agpat3 or ENSELUG00000029933 or LOC105012416
   Evidence: PMID 16620771

67. HMR_0596, EC 3.1.3.4
   H2O + phosphatidate-LD-TAG pool → 1,2-diacylglycerol-LD-TAG pool + Pi  (cytosol)
   Genes: LOC105020129 or lpin1a or LOC105014091 or plpp1a or ENSELUG00000006387 or LOC105019854 or LOC105019335 or LOC105014316 or plppr2a or ENSELUG00000010820 or lpin2 or zgc:123305 or plppr3b or plpp2b or LOC105017052 or ENSELUG00000023801 or plpp2a or plppr4a
   Evidence: PMID 15258914, 8403799

68. HMR_0674, EC 2.7.1.94
   1-acylglycerol-LD-PC pool + ATP → ADP + H+ + 1-acylglycerol-3P pool  (cytosol)
   Genes: agk

69. HMR_0675, EC 2.7.1.94
   1-acylglycerol-LD-PE pool + ATP → ADP + H+ + 1-acylglycerol-3P pool  (cytosol)
   Genes: agk

70. HMR_0676, EC 2.7.1.94
   1-acylglycerol-LD-PS pool + ATP → ADP + H+ + 1-acylglycerol-3P pool  (cytosol)
   Genes: agk

71. HMR_0677, EC 2.7.1.94
   1-acylglycerol-LD-PI pool + ATP → ADP + H+ + 1-acylglycerol-3P pool  (cytosol)
   Genes: agk

72. Acylglycerol Kinase, EC 2.7.1.94
   1-acylglycerol-LD-SM pool + ATP → ADP + H+ + 1-acylglycerol-3P pool  (cytosol)
   Genes: agk

73. HMR_4296, EC 4.2.3.2
   ethanolamine-phosphate + H2O → acetaldehyde + H+ + NH3 + Pi  (cytosol)
   Genes: etnppl
   Evidence: PMID 5498429

74. HMR_4390, EC 3.1.3.1
   DHAP + H2O ⇌ glycerone + Pi  (extracellular)
   Genes: alpi.2 or alpl
   Evidence: PMID 1730777, 3042787

75. HMR_5254, EC 3.1.1.4
   H2O + PC-LD pool → 2-lysolecithin pool + H+ + fatty acid pool  (lysosome)
   Genes: ENSELUG00000002573 or ENSELUG00000009070 or ENSELUG00000009352 or pla2g12b or LOC105026090 or LOC105014959 or pla2g4ab or pla2g10 or pla2g6 or LOC105028802 or ENSELUG00000023262 or pla2g12a
   Evidence: PMID 11275266, 14744027, 7356635

76. HMR_7599, EC 2.7.8.1
   1-alkyl-2-acylglycerol + CDP-ethanolamine → 1-alkyl-2-acylglycerophosphoethanolamine + CMP + H+  (cytosol)
   Genes: LOC105013905 or cept1b or ENSELUG00000007979

Genes: akr1a1a, zgc:101765, LOC105026342, zgc:56622, LOC105023309, LOC105006393, akr1b1.2, zgc:110366, akr1a1b, aldh9a1b, aldh3a2b, LOC105012931, aldh7a1, LOC105030670, LOC105019148, ENSELUG00000002573, ENSELUG00000009070, ENSELUG00000009352, pla2g12b, LOC105026090, LOC105014959, pla2g4ab, pla2g10, pla2g6, LOC105028802, ENSELUG00000023262, pla2g12a, agpat9l, gpam, gpat3, mboat1, agpat2, LOC105008767, abhd5a, lclat1, agpat4, mboat2b, mboat2a, ENSELUG00000019699, agpat3, ENSELUG00000029933, LOC105012416, LOC105020129, lpin1a, LOC105014091, plpp1a, ENSELUG00000006387, LOC105019854, LOC105019335, LOC105014316, plppr2a, ENSELUG00000010820, lpin2, zgc:123305, plppr3b, plpp2b, LOC105017052, ENSELUG00000023801, plpp2a, plppr4a, agk, etnppl, alpi.2, alpl, LOC105013905, cept1b, ENSELUG00000007979

Subsystem: Glycerolipid metabolism